Fatty acid biosynthesis - Bartonella taylorii
KEGG pathway btay00061
Organism: Bartonella taylorii (Prokaryotes > Bacteria > Alphaproteobacteria > Bartonella)
Derived from the reference map by orthology, which does not show that the pathway is active here.
Class: Metabolism > Lipid metabolism

## Fatty acid biosynthesis, elongation (module M00083, complete in this genome)
(1) Acetyl-[acyl-carrier protein] + Malonyl-[acyl-carrier protein] => Acetoacetyl-[acp]. Acetyl-[acyl-carrier protein] + Malonyl-[acyl-carrier protein] <=> Acetoacetyl-[acp] + CO2 + Acyl-carrier protein (R04355, EC 2.3.1.179, 2.3.1.41). Catalysed by 3-oxoacyl-[acyl-carrier-protein] synthase I: fabB (LAJ60_06810); 3-oxoacyl-[acyl-carrier-protein] synthase II: fabF (LAJ60_00305), LAJ60_01730, LAJ60_01735.
(2) Acetoacetyl-[acp] <=> (3R)-3-Hydroxybutanoyl-[acyl-carrier protein]. (3R)-3-Hydroxybutanoyl-[acyl-carrier protein] + NADP+ <=> Acetoacetyl-[acp] + NADPH + H+ (R04533, EC 1.1.1.100). Catalysed by 3-oxoacyl-[acyl-carrier protein] reductase: fabG (LAJ60_00295).
(3) (3R)-3-Hydroxybutanoyl-[acyl-carrier protein] <=> But-2-enoyl-[acyl-carrier protein]. (3R)-3-Hydroxybutanoyl-[acyl-carrier protein] <=> But-2-enoyl-[acyl-carrier protein] + H2O (R04428, EC 4.2.1.59). Catalysed by 3-hydroxyacyl-[acyl-carrier protein] dehydratase / trans-2-decenoyl-[acyl-carrier protein] isomerase: fabA (LAJ60_06815); 3-hydroxyacyl-[acyl-carrier-protein] dehydratase: fabZ (LAJ60_00775).
(4) But-2-enoyl-[acyl-carrier protein] <=> Butyryl-[acp]. Butyryl-[acp] + NAD+ <=> But-2-enoyl-[acyl-carrier protein] + NADH + H+ (R04429, EC 1.3.1.9). Catalysed by enoyl-[acyl-carrier protein] reductase I: fabI (LAJ60_06805), fabI (LAJ60_08035). Alternatively: Butyryl-[acp] + NADP+ <=> But-2-enoyl-[acyl-carrier protein] + NADPH + H+ (R04430, EC 1.3.1.10). Catalysed by enoyl-[acyl-carrier protein] reductase I: fabI.
(5) Butyryl-[acp] + Malonyl-[acyl-carrier protein] => 3-Oxohexanoyl-[acp]. Butyryl-[acp] + Malonyl-[acyl-carrier protein] <=> 3-Oxohexanoyl-[acp] + CO2 + Acyl-carrier protein (R04952, EC 2.3.1.179, 2.3.1.41). Catalysed by 3-oxoacyl-[acyl-carrier-protein] synthase I: fabB; 3-oxoacyl-[acyl-carrier-protein] synthase II: fabF, LAJ60_01730, LAJ60_01735.
(6) 3-Oxohexanoyl-[acp] <=> (3R)-3-Hydroxyhexanoyl-[acyl-carrier protein]. (3R)-3-Hydroxyhexanoyl-[acyl-carrier protein] + NADP+ <=> 3-Oxohexanoyl-[acp] + NADPH + H+ (R04953, EC 1.1.1.100). Catalysed by 3-oxoacyl-[acyl-carrier protein] reductase: fabG.
(7) (3R)-3-Hydroxyhexanoyl-[acyl-carrier protein] <=> trans-Hex-2-enoyl-[acp]. (3R)-3-Hydroxyhexanoyl-[acyl-carrier protein] <=> trans-Hex-2-enoyl-[acp] + H2O (R04954, EC 4.2.1.59). Catalysed by 3-hydroxyacyl-[acyl-carrier protein] dehydratase / trans-2-decenoyl-[acyl-carrier protein] isomerase: fabA; 3-hydroxyacyl-[acyl-carrier-protein] dehydratase: fabZ.
(8) trans-Hex-2-enoyl-[acp] <=> Hexanoyl-[acp]. Hexanoyl-[acp] + NAD+ <=> trans-Hex-2-enoyl-[acp] + NADH + H+ (R04955, EC 1.3.1.9). Catalysed by enoyl-[acyl-carrier protein] reductase I: fabI. Alternatively: Hexanoyl-[acp] + NADP+ <=> trans-Hex-2-enoyl-[acp] + NADPH + H+ (R04956, EC 1.3.1.10). Catalysed by enoyl-[acyl-carrier protein] reductase I: fabI.
(9) Hexanoyl-[acp] + Malonyl-[acyl-carrier protein] => 3-Oxooctanoyl-[acp]. Hexanoyl-[acp] + Malonyl-[acyl-carrier protein] <=> 3-Oxooctanoyl-[acp] + CO2 + Acyl-carrier protein (R04957, EC 2.3.1.179, 2.3.1.41). Catalysed by 3-oxoacyl-[acyl-carrier-protein] synthase I: fabB; 3-oxoacyl-[acyl-carrier-protein] synthase II: fabF, LAJ60_01730, LAJ60_01735.
(10) 3-Oxooctanoyl-[acp] <=> (3R)-3-Hydroxyoctanoyl-[acyl-carrier protein]. (3R)-3-Hydroxyoctanoyl-[acyl-carrier protein] + NADP+ <=> 3-Oxooctanoyl-[acp] + NADPH + H+ (R04536, EC 1.1.1.100). Catalysed by 3-oxoacyl-[acyl-carrier protein] reductase: fabG.
(11) (3R)-3-Hydroxyoctanoyl-[acyl-carrier protein] <=> trans-Oct-2-enoyl-[acp]. (3R)-3-Hydroxyoctanoyl-[acyl-carrier protein] <=> trans-Oct-2-enoyl-[acp] + H2O (R04537, EC 4.2.1.59). Catalysed by 3-hydroxyacyl-[acyl-carrier protein] dehydratase / trans-2-decenoyl-[acyl-carrier protein] isomerase: fabA; 3-hydroxyacyl-[acyl-carrier-protein] dehydratase: fabZ.
(12) trans-Oct-2-enoyl-[acp] <=> Octanoyl-[acp]. Octanoyl-[acp] + NAD+ <=> trans-Oct-2-enoyl-[acp] + NADH + H+ (R04958, EC 1.3.1.9). Catalysed by enoyl-[acyl-carrier protein] reductase I: fabI. Alternatively: Octanoyl-[acp] + NADP+ <=> trans-Oct-2-enoyl-[acp] + NADPH + H+ (R04959, EC 1.3.1.10). Catalysed by enoyl-[acyl-carrier protein] reductase I: fabI.
(13) Octanoyl-[acp] + Malonyl-[acyl-carrier protein] => 3-Oxodecanoyl-[acp]. Octanoyl-[acp] + Malonyl-[acyl-carrier protein] <=> 3-Oxodecanoyl-[acp] + CO2 + Acyl-carrier protein (R04960, EC 2.3.1.179, 2.3.1.41). Catalysed by 3-oxoacyl-[acyl-carrier-protein] synthase I: fabB; 3-oxoacyl-[acyl-carrier-protein] synthase II: fabF, LAJ60_01730, LAJ60_01735.
(14) 3-Oxodecanoyl-[acp] <=> (3R)-3-Hydroxydecanoyl-[acyl-carrier protein]. (3R)-3-Hydroxydecanoyl-[acyl-carrier protein] + NADP+ <=> 3-Oxodecanoyl-[acp] + NADPH (R04534, EC 1.1.1.100). Catalysed by 3-oxoacyl-[acyl-carrier protein] reductase: fabG.
(15) (3R)-3-Hydroxydecanoyl-[acyl-carrier protein] <=> trans-Dec-2-enoyl-[acp]. (3R)-3-Hydroxydecanoyl-[acyl-carrier protein] <=> trans-Dec-2-enoyl-[acp] + H2O (R04535, EC 4.2.1.59). Catalysed by 3-hydroxyacyl-[acyl-carrier protein] dehydratase / trans-2-decenoyl-[acyl-carrier protein] isomerase: fabA; 3-hydroxyacyl-[acyl-carrier-protein] dehydratase: fabZ.
(16) trans-Dec-2-enoyl-[acp] <=> Decanoyl-[acp]. Decanoyl-[acp] + NAD+ <=> trans-Dec-2-enoyl-[acp] + NADH + H+ (R04961, EC 1.3.1.9). Catalysed by enoyl-[acyl-carrier protein] reductase I: fabI. Alternatively: Decanoyl-[acp] + NADP+ <=> trans-Dec-2-enoyl-[acp] + NADPH + H+ (R04962, EC 1.3.1.10). Catalysed by enoyl-[acyl-carrier protein] reductase I: fabI.
(17) Decanoyl-[acp] + Malonyl-[acyl-carrier protein] => 3-Oxododecanoyl-[acp]. Decanoyl-[acp] + Malonyl-[acyl-carrier protein] <=> 3-Oxododecanoyl-[acp] + CO2 + Acyl-carrier protein (R04963, EC 2.3.1.179, 2.3.1.41). Catalysed by 3-oxoacyl-[acyl-carrier-protein] synthase I: fabB; 3-oxoacyl-[acyl-carrier-protein] synthase II: fabF, LAJ60_01730, LAJ60_01735.
(18) 3-Oxododecanoyl-[acp] <=> (3R)-3-Hydroxydodecanoyl-[acyl-carrier protein]. (3R)-3-Hydroxydodecanoyl-[acyl-carrier protein] + NADP+ <=> 3-Oxododecanoyl-[acp] + NADPH + H+ (R04964, EC 1.1.1.100). Catalysed by 3-oxoacyl-[acyl-carrier protein] reductase: fabG.
(19) (3R)-3-Hydroxydodecanoyl-[acyl-carrier protein] <=> trans-Dodec-2-enoyl-[acp]. (3R)-3-Hydroxydodecanoyl-[acyl-carrier protein] <=> trans-Dodec-2-enoyl-[acp] + H2O (R04965, EC 4.2.1.59). Catalysed by 3-hydroxyacyl-[acyl-carrier protein] dehydratase / trans-2-decenoyl-[acyl-carrier protein] isomerase: fabA; 3-hydroxyacyl-[acyl-carrier-protein] dehydratase: fabZ.
(20) trans-Dodec-2-enoyl-[acp] <=> Dodecanoyl-[acyl-carrier protein]. Dodecanoyl-[acyl-carrier protein] + NAD+ <=> trans-Dodec-2-enoyl-[acp] + NADH + H+ (R04724, EC 1.3.1.9). Catalysed by enoyl-[acyl-carrier protein] reductase I: fabI. Alternatively: Dodecanoyl-[acyl-carrier protein] + NADP+ <=> trans-Dodec-2-enoyl-[acp] + NADPH + H+ (R04725, EC 1.3.1.10). Catalysed by enoyl-[acyl-carrier protein] reductase I: fabI.
(21) Dodecanoyl-[acyl-carrier protein] + Malonyl-[acyl-carrier protein] => 3-Oxotetradecanoyl-[acp]. Dodecanoyl-[acyl-carrier protein] + Malonyl-[acyl-carrier protein] <=> 3-Oxotetradecanoyl-[acp] + CO2 + Acyl-carrier protein (R04726, EC 2.3.1.179, 2.3.1.41). Catalysed by 3-oxoacyl-[acyl-carrier-protein] synthase I: fabB; 3-oxoacyl-[acyl-carrier-protein] synthase II: fabF, LAJ60_01730, LAJ60_01735.
(22) 3-Oxotetradecanoyl-[acp] <=> (3R)-3-Hydroxytetradecanoyl-[acyl-carrier protein]. (3R)-3-Hydroxytetradecanoyl-[acyl-carrier protein] + NADP+ <=> 3-Oxotetradecanoyl-[acp] + NADPH + H+ (R04566, EC 1.1.1.100). Catalysed by 3-oxoacyl-[acyl-carrier protein] reductase: fabG.
(23) (3R)-3-Hydroxytetradecanoyl-[acyl-carrier protein] <=> trans-Tetradec-2-enoyl-[acp]. (3R)-3-Hydroxytetradecanoyl-[acyl-carrier protein] <=> trans-Tetradec-2-enoyl-[acp] + H2O (R04568, EC 4.2.1.59). Catalysed by 3-hydroxyacyl-[acyl-carrier protein] dehydratase / trans-2-decenoyl-[acyl-carrier protein] isomerase: fabA; 3-hydroxyacyl-[acyl-carrier-protein] dehydratase: fabZ.
(24) trans-Tetradec-2-enoyl-[acp] <=> Tetradecanoyl-[acp]. Tetradecanoyl-[acp] + NAD+ <=> trans-Tetradec-2-enoyl-[acp] + NADH + H+ (R04966, EC 1.3.1.9). Catalysed by enoyl-[acyl-carrier protein] reductase I: fabI. Alternatively: Tetradecanoyl-[acp] + NADP+ <=> trans-Tetradec-2-enoyl-[acp] + NADPH + H+ (R04967, EC 1.3.1.10). Catalysed by enoyl-[acyl-carrier protein] reductase I: fabI.
(25) Tetradecanoyl-[acp] + Malonyl-[acyl-carrier protein] => 3-Oxohexadecanoyl-[acp]. Tetradecanoyl-[acp] + Malonyl-[acyl-carrier protein] <=> 3-Oxohexadecanoyl-[acp] + CO2 + Acyl-carrier protein (R04968, EC 2.3.1.179, 2.3.1.41). Catalysed by 3-oxoacyl-[acyl-carrier-protein] synthase I: fabB; 3-oxoacyl-[acyl-carrier-protein] synthase II: fabF, LAJ60_01730, LAJ60_01735.
(26) 3-Oxohexadecanoyl-[acp] <=> (3R)-3-Hydroxypalmitoyl-[acyl-carrier protein]. (3R)-3-Hydroxypalmitoyl-[acyl-carrier protein] + NADP+ <=> 3-Oxohexadecanoyl-[acp] + NADPH + H+ (R04543, EC 1.1.1.100). Catalysed by 3-oxoacyl-[acyl-carrier protein] reductase: fabG.
(27) (3R)-3-Hydroxypalmitoyl-[acyl-carrier protein] <=> trans-Hexadec-2-enoyl-[acp]. (3R)-3-Hydroxypalmitoyl-[acyl-carrier protein] <=> trans-Hexadec-2-enoyl-[acp] + H2O (R04544, EC 4.2.1.59). Catalysed by 3-hydroxyacyl-[acyl-carrier protein] dehydratase / trans-2-decenoyl-[acyl-carrier protein] isomerase: fabA; 3-hydroxyacyl-[acyl-carrier-protein] dehydratase: fabZ.
(28) trans-Hexadec-2-enoyl-[acp] <=> Hexadecanoyl-[acp]. Hexadecanoyl-[acp] + NAD+ <=> trans-Hexadec-2-enoyl-[acp] + NADH + H+ (R04969, EC 1.3.1.9). Catalysed by enoyl-[acyl-carrier protein] reductase I: fabI. Alternatively: Hexadecanoyl-[acp] + NADP+ <=> trans-Hexadec-2-enoyl-[acp] + NADPH + H+ (R04970, EC 1.3.1.10). Catalysed by enoyl-[acyl-carrier protein] reductase I: fabI.

## Fatty acid biosynthesis, initiation (module M00082, complete in this genome)
(1) Acetyl-CoA <=> Malonyl-CoA. ATP + Acetyl-CoA + HCO3- <=> ADP + Orthophosphate + Malonyl-CoA (R00742, EC 6.4.1.2). Catalysed by acetyl-CoA carboxylase, biotin carboxylase subunit: accC (LAJ60_01540); acetyl-CoA carboxylase carboxyl transferase subunit alpha: LAJ60_06045; acetyl-CoA carboxylase carboxyl transferase subunit beta: accD (LAJ60_06380); acetyl-CoA carboxylase biotin carboxyl carrier protein: accB (LAJ60_01535).
(2) Malonyl-CoA => Malonyl-[acyl-carrier protein]. Malonyl-CoA + Acyl-carrier protein <=> CoA + Malonyl-[acyl-carrier protein] (R01626, EC 2.3.1.39). Catalysed by [acyl-carrier-protein] S-malonyltransferase: fabD (LAJ60_00290).
(3) From the substrate of step 1: Acetyl-CoA => Acetyl-[acyl-carrier protein]. Reaction R01624. No gene is listed for this step.
(4) Acetyl-[acyl-carrier protein] + Malonyl-[acyl-carrier protein] => Acetoacetyl-[acp]. Reaction R04355 (fabB, fabF, LAJ60_01730, LAJ60_01735), as in step 1 of module M00083.
  Alternative to steps 3-4: Acetyl-CoA + Malonyl-[acyl-carrier protein] => Acetoacetyl-[acp]. Acetyl-CoA + Malonyl-[acyl-carrier protein] <=> Acetoacetyl-[acp] + CoA + CO2 (R10707, EC 2.3.1.180). Catalysed by 3-oxoacyl-[acyl-carrier-protein] synthase III: LAJ60_01640.

## Further reactions
  Acyl-[acyl-carrier protein] + Malonyl-[acyl-carrier protein] => 3-Oxoacyl-[acyl-carrier protein]. Acyl-[acyl-carrier protein] + Malonyl-[acyl-carrier protein] <=> 3-Oxoacyl-[acyl-carrier protein] + CO2 + Acyl-carrier protein (R02768, EC 2.3.1.179, 2.3.1.41). Catalysed by 3-oxoacyl-[acyl-carrier-protein] synthase I: fabB; 3-oxoacyl-[acyl-carrier-protein] synthase II: fabF, LAJ60_01730, LAJ60_01735.
  3-Oxoacyl-[acyl-carrier protein] <=> (3R)-3-Hydroxyacyl-[acyl-carrier protein]. (3R)-3-Hydroxyacyl-[acyl-carrier protein] + NADP+ <=> 3-Oxoacyl-[acyl-carrier protein] + NADPH + H+ (R02767, EC 1.1.1.100). Catalysed by 3-oxoacyl-[acyl-carrier protein] reductase: fabG.
  (3R)-3-Hydroxyacyl-[acyl-carrier protein] <=> trans-2,3-Dehydroacyl-[acyl-carrier protein]. (3R)-3-Hydroxyacyl-[acyl-carrier protein] <=> trans-2,3-Dehydroacyl-[acyl-carrier protein] + H2O (R10208, EC 4.2.1.59). Catalysed by 3-hydroxyacyl-[acyl-carrier protein] dehydratase / trans-2-decenoyl-[acyl-carrier protein] isomerase: fabA; 3-hydroxyacyl-[acyl-carrier-protein] dehydratase: fabZ.
  trans-2,3-Dehydroacyl-[acyl-carrier protein] <=> Acyl-[acyl-carrier protein]. Acyl-[acyl-carrier protein] + NAD+ <=> trans-2,3-Dehydroacyl-[acyl-carrier protein] + NADH + H+ (R01403, EC 1.3.1.9). Catalysed by enoyl-[acyl-carrier protein] reductase I: fabI.
  trans-2,3-Dehydroacyl-[acyl-carrier protein] <=> Acyl-[acyl-carrier protein]. Acyl-[acyl-carrier protein] + NADP+ <=> trans-2,3-Dehydroacyl-[acyl-carrier protein] + NADPH + H+ (R01404, EC 1.3.1.10). Catalysed by enoyl-[acyl-carrier protein] reductase I: fabI.
  Hexadecanoyl-[acp] + Malonyl-[acyl-carrier protein] => 3-Oxostearoyl-[acp]. Hexadecanoyl-[acp] + Malonyl-[acyl-carrier protein] <=> 3-Oxostearoyl-[acp] + Acyl-carrier protein + CO2 (R07762, EC 2.3.1.179, 2.3.1.41). Catalysed by 3-oxoacyl-[acyl-carrier-protein] synthase I: fabB; 3-oxoacyl-[acyl-carrier-protein] synthase II: fabF, LAJ60_01730, LAJ60_01735.
  3-Oxostearoyl-[acp] <=> (3R)-3-Hydroxyoctadecanoyl-[acyl-carrier protein]. 3-Oxostearoyl-[acp] + NADPH + H+ <=> (3R)-3-Hydroxyoctadecanoyl-[acyl-carrier protein] + NADP+ (R07763, EC 1.1.1.100). Catalysed by 3-oxoacyl-[acyl-carrier protein] reductase: fabG.
  (3R)-3-Hydroxyoctadecanoyl-[acyl-carrier protein] <=> (2E)-Octadecenoyl-[acp]. (3R)-3-Hydroxyoctadecanoyl-[acyl-carrier protein] <=> (2E)-Octadecenoyl-[acp] + H2O (R07764, EC 2.3.1.-, 4.2.1.-). Catalysed by 3-hydroxyacyl-[acyl-carrier-protein] dehydratase: fabZ.
  (2E)-Octadecenoyl-[acp] <=> Octadecanoyl-[acyl-carrier protein]. (2E)-Octadecenoyl-[acp] + NADH + H+ <=> Octadecanoyl-[acyl-carrier protein] + NAD+ (R07765, EC 1.3.1.9). Catalysed by enoyl-[acyl-carrier protein] reductase I: fabI.
  trans-Dec-2-enoyl-[acp] <=> cis-Dec-3-enoyl-[acp] (R07639, EC 5.3.3.14). Catalysed by 3-hydroxyacyl-[acyl-carrier protein] dehydratase / trans-2-decenoyl-[acyl-carrier protein] isomerase: fabA.

## Other genes on the map
  LAJ60_00300: acyl carrier protein [K02078]

## Modules complete in this genome
  Fatty acid biosynthesis, initiation (M00082)
  Fatty acid biosynthesis, elongation (M00083)
